Lysine biosynthesis in unclassified Muribaculaceae (metagenomic species pangenome msp_1178)
Subsystem of Gut microbiome atlas model msp_1178, a genome-scale metabolic model of unclassified Muribaculaceae (metagenomic species pangenome msp_1178). It holds 7 reactions.
The model file names no subsystems; reactions are grouped by the subsystem or pathway that their identifiers have in BiGG, VMH, KEGG or MetaCyc, so a group may be only a fragment of its pathway.

1. N6-Acetyl-LL-2,6-diaminoheptanedioate amidohydrolase (rxn01972), EC 3.5.1.47
   H2O + N-acetyl-LL-2,6-diaminopimelate → Acetate + LL-2,6-Diaminopimelate  (cytosol)

2. LL-2,6-Diaminoheptanedioate 2-epimerase (rxn01974), EC 5.1.1.7
   LL-2,6-Diaminopimelate ⇌ meso-2,6-Diaminopimelate  (cytosol)

3. UDP-N-acetylmuramoyl-L-alanyl-D-glutamate:meso-2,6- (rxn02011), EC 6.3.2.13
   ATP + meso-2,6-Diaminopimelate + UDP-N-acetylmuramoyl-L-alanyl-D-glutamate → ADP + Phosphate + H+ + UDP-N-acetylmuramoyl-L-alanyl-D-gamma-glutamyl-meso-2-6-diaminopimelate  (cytosol)

4. UDP-N-acetylmuramoyl-L-alanyl-D-glutamyl-meso-2,6- (rxn03164), EC 6.3.2.10, 6.3.2.15
   ATP + Ala-Ala + UDP-N-acetylmuramoyl-L-alanyl-D-gamma-glutamyl-meso-2-6-diaminopimelate → ADP + Phosphate + H+ + UDP-N-acetylmuramoyl-L-alanyl-D-glutamyl-6-carboxy-L-lysyl-D-alanyl- D-alanine  (cytosol)

5. 2,3,4,5-Tetrahydrodipicolinate:NADP+ oxidoreductase (rxn02929), EC 1.3.1.26
   NADP + tetrahydrodipicolinate ⇌ NADPH + H+ + Dihydrodipicolinate  (cytosol)

6. Acetyl-CoA:L-2,3,4,5-tetrahydrodipicolinate N2-acetyltransferase (rxn03030), EC 2.3.1.89
   H2O + Acetyl-CoA + tetrahydrodipicolinate ⇌ CoA + L-2-Acetamido-6-oxopimelate  (cytosol)

7. Acetyl-L,L-diaminopimelate aminotransferase (rxn03086), EC 2.6.1.-
   2-Oxoglutarate + N-acetyl-LL-2,6-diaminopimelate ⇌ L-Glutamate + L-2-Acetamido-6-oxopimelate  (cytosol)